Vesicle trafficking > retrograde trafficking > Coat protein I (COPI) coatomer machinery > coat protein recruiting > ARF-GTPase activities > class-I ARF-GTPase (ARFA1)
Physcomitrium patens, MapMan bin assignment (MapMan store resource 542)

Identifier: 22.2.1.2.1.1
Parent bin: Vesicle trafficking > retrograde trafficking > Coat protein I (COPI) coatomer machinery > coat protein recruiting > ARF-GTPase activities

Genes assigned to this bin (7):
pp3c10_20740v3.1 pp3c12_14910v3.1 pp3c12_14940v3.1 pp3c12_14945v3.1 pp3c4_20580v3.1 pp3c4_20601v3.1 pp3c4_20623v3.1
